Response to heavy metals

Organism: Pinus taeda
Source: Plant Reactome R-PTA-9618278; GO: response to abiotic stimulus (GO:0009628)

Inferred computationally, by protein orthology, from the curated rice pathway; names of forms and residue numbers follow that pathway's proteins.

Parent pathway: Responses to stimuli: abiotic stimuli and stresses
Sub-pathways:
- Arsenic uptake and detoxification
- Response to Aluminum stress

Members (sub-pathways included) (127): PITA_000000179-RA, PITA_000000182-RA, PITA_000000187-RA, PITA_000000916-RA, PITA_000000974-RA, PITA_000005519-RA, PITA_000006677-RA, PITA_000006851-RA, PITA_000006858-RA, PITA_000008720-RA, PITA_000008724-RA, PITA_000008725-RA, PITA_000008856-RA, PITA_000008857-RA, PITA_000010107-RA, PITA_000010108-RA, PITA_000010109-RA, PITA_000010339-RA, PITA_000010340-RA, PITA_000011727-RA, PITA_000011728-RA, PITA_000011731-RA, PITA_000011733-RA, PITA_000012248-RA, PITA_000012254-RA, PITA_000012256-RA, PITA_000012572-RA, PITA_000015135-RA, PITA_000015139-RA, PITA_000016075-RA, PITA_000017471-RA, PITA_000017473-RA, PITA_000017474-RA, PITA_000018648-RA, PITA_000020366-RA, PITA_000020370-RA, PITA_000022684-RA, PITA_000022943-RA, PITA_000024814-RA, PITA_000026495-RA, PITA_000026555-RA, PITA_000027780-RA, PITA_000027980-RA, PITA_000028711-RA, PITA_000029256-RA, PITA_000029257-RA, PITA_000029258-RA, PITA_000032037-RA, PITA_000033660-RA, PITA_000033831-RA, PITA_000038525-RA, PITA_000039812-RA, PITA_000040299-RA, PITA_000040300-RA, PITA_000040647-RA, PITA_000040649-RA, PITA_000041543-RA, PITA_000044606-RA, PITA_000044607-RA, PITA_000045786-RA, PITA_000045954-RA, PITA_000047588-RA, PITA_000049334-RA, PITA_000049973-RA, PITA_000050657-RA, PITA_000051423-RA, PITA_000053262-RA, PITA_000053896-RA, PITA_000054194-RA, PITA_000055090-RA, PITA_000055092-RA, PITA_000055464-RA, PITA_000056440-RA, PITA_000057365-RA, PITA_000058033-RA, PITA_000059190-RA, PITA_000060209-RA, PITA_000060429-RA, PITA_000061812-RA, PITA_000062758-RA, PITA_000066863-RA, PITA_000067600-RA, PITA_000067857-RA, PITA_000067918-RA, PITA_000069815-RA, PITA_000070572-RA, PITA_000070644-RA, PITA_000070706-RA, PITA_000070940-RA, PITA_000070994-RA, PITA_000071951-RA, PITA_000073896-RA, PITA_000074631-RA, PITA_000075058-RA, PITA_000076152-RA, PITA_000077885-RA, PITA_000078785-RA, PITA_000079217-RA, PITA_000080428-RA, PITA_000081352-RA, PITA_000082457-RA, PITA_000083237-RA, PITA_000084172-RA, PITA_000084424-RA, PITA_000085201-RA, PITA_000085547-RA, PITA_000085645-RA, PITA_000086617-RA, PITA_000087389-RA, PITA_000088429-RA, PITA_000088725-RA, PITA_000088990-RA, PITA_000089211-RA, PITA_000089861-RA, PITA_000090380-RA, PITA_000091471-RA, PITA_000092069-RA, PITA_000092176-RA, PITA_000092951-RA, PITA_000092962-RA, PITA_000093210-RA, PITA_000093271-RA, PITA_000094046-RA, PITA_000094521-RA, PITA_000096157-RA, PITA_000096276-RA, PITA_000096299-RA